EMBL GEMs Fervidobacterium pennivorans DSM 9078: NAD Metabolism
Organism: Fervidobacterium pennivorans DSM 9078
5 reactions and 4 genes.
The model file names no subsystems; reactions are grouped by the subsystem or pathway that their identifiers have in BiGG, VMH, KEGG or MetaCyc, so a group may be only a fragment of its pathway.

reaction | equation | compartment | EC | gene rule | PMID
NMNHYD: Nicotinamide ribonucleotide phosphohydrolase | H2O + NMN -> Phosphate + N Ribosylnicotinamide C11H15N2O5 | cytosol | 3.1.3.5 | WP_014451274.1 or WP_014451467.1 | -
PNP: Purine nucleoside phosphorylase | Phosphate + N Ribosylnicotinamide C11H15N2O5 <-> H+ + Nicotinamide + Alpha-D-Ribose 1-phosphate | cytosol | 2.4.2.1 | WP_014450791.1 or WP_014451347.1 | -
NP1: Nucleotide phosphatase | H+ + Nicotinate + Alpha-D-Ribose 1-phosphate -> Phosphate + Nicotinate D-ribonucleoside | cytosol | 2.4.2.1 | WP_014450791.1 or WP_014451347.1 | -
NICRNS: Nicotinate D-ribonucleotide synthase (ATP) | ATP + Nicotinate D-ribonucleoside -> ADP + H+ + Nicotinate D-ribonucleotide | cytosol | 2.7.1.173 | - | -
NT5C: 5'-nucleotidase | H2O + Nicotinate D-ribonucleotide -> Phosphate + Nicotinate D-ribonucleoside | cytosol | 3.1.3.5 | WP_014451274.1 or WP_014451467.1 | -

Genes: WP_014451274.1, WP_014451467.1, WP_014450791.1, WP_014451347.1